Aromatic amino acid biosynthesis in Commensalibacter melissae AMU001

Genome GCF_003691365.1 (Alphaproteobacteria); 17 of 23 orthologous groups present.

- AroG2, 3-deoxy-D-arabino-heptulosonate 7-phosphate (DAHP) synthase (COG3200; EC 2.5.1.54): D9V35_RS06090 (WP_122123782.1, 463 aa)
  D-erythrose 4-phosphate + phosphoenolpyruvate + H2O = 7-phospho-2-dehydro-3-deoxy-D-arabino-heptonate + phosphate
- AroB, 3-dehydroquinate synthetase (COG0337; EC 4.2.3.4): D9V35_RS06480 (WP_122123836.1, 550 aa)
  7-phospho-2-dehydro-3-deoxy-D-arabino-heptonate = 3-dehydroquinate + phosphate
- AroQ, 3-dehydroquinate dehydratase (COG0757; EC 4.2.1.10): D9V35_RS00135 (WP_110439253.1, 150 aa)
  3-dehydroquinate = 3-dehydroshikimate + H2O
- AroE, Shikimate 5-dehydrogenase (COG0169; EC 1.1.1.25): D9V35_RS05045 (WP_122123633.1, 279 aa)
  shikimate + NADP(+) = 3-dehydroshikimate + NADPH + H(+)
- AroK, Shikimate kinase (COG0703; EC 2.7.1.71): D9V35_RS06480 (WP_122123836.1, 550 aa)
  shikimate + ATP = 3-phosphoshikimate + ADP + H(+)
- AroA, 5-enolpyruvylshikimate-3-phosphate synthase (COG0128; EC 2.5.1.19): D9V35_RS03045 (WP_122124254.1, 447 aa)
  3-phosphoshikimate + phosphoenolpyruvate = 5-O-(1-carboxyvinyl)-3-phosphoshikimate + phosphate
- AroC, Chorismate synthase (COG0082; EC 4.2.3.5): D9V35_RS00070 (WP_122122815.1, 364 aa)
  5-O-(1-carboxyvinyl)-3-phosphoshikimate = chorismate + phosphate
- PheA, Chorismate mutase (COG1605; EC 5.4.99.5): D9V35_RS07160 (WP_122123927.1, 109 aa)
  chorismate = prephenate
- PheA2, Prephenate dehydratase (COG0077; EC 4.2.1.51): D9V35_RS04725 (WP_122123582.1, 279 aa)
  prephenate + H(+) = 3-phenylpyruvate + CO2 + H2O
- TyrA, Prephenate dehydrogenase (COG0287; EC 1.3.1.12): D9V35_RS08255 (WP_122124092.1, 300 aa)
  prephenate + NAD(+) = 3-(4-hydroxyphenyl)pyruvate + CO2 + NADH
- TrpE, Anthranilate/para-aminobenzoate synthases component I (COG0147): D9V35_RS01345 (WP_205910313.1, 553 aa), D9V35_RS04865 (WP_122123603.1, 503 aa)
- PabA, Anthranilate/para-aminobenzoate synthase component II (glutamine amidotransferase) (COG0512): D9V35_RS04860 (WP_110438022.1, 200 aa)
- TrpD, Anthranilate phosphoribosyltransferase glycosyltransferase domain (COG0547; EC 2.4.2.18): D9V35_RS04855 (WP_155565479.1, 358 aa)
  N-(5-phospho-beta-D-ribosyl)anthranilate + diphosphate = 5-phospho-alpha-D-ribose 1-diphosphate + anthranilate
- TrpF, Phosphoribosylanthranilate isomerase (COG0135; EC 5.3.1.24): D9V35_RS08145 (WP_122124074.1, 210 aa)
  N-(5-phospho-beta-D-ribosyl)anthranilate = 1-(2-carboxyphenylamino)-1-deoxy-D-ribulose 5-phosphate
- TrpC, Indole-3-glycerol phosphate synthase (COG0134; EC 4.1.1.48): D9V35_RS04850 (WP_122123602.1, 285 aa)
  1-(2-carboxyphenylamino)-1-deoxy-D-ribulose 5-phosphate + H(+) = (1S,2R)-1-C-(indol-3-yl)glycerol 3-phosphate + CO2 + H2O
- TrpA, Tryptophan synthase alpha chain (COG0159; EC 4.2.1.20): D9V35_RS08765 (WP_122124163.1, 270 aa)
  (1S,2R)-1-C-(indol-3-yl)glycerol 3-phosphate + L-serine = D-glyceraldehyde 3-phosphate + L-tryptophan + H2O
- TrpB, Tryptophan synthase beta chain (COG0133; EC 4.2.1.20): D9V35_RS08760 (WP_122124162.1, 408 aa)
  (1S,2R)-1-C-(indol-3-yl)glycerol 3-phosphate + L-serine = D-glyceraldehyde 3-phosphate + L-tryptophan + H2O
Not found in this genome: AroGA (COG2876), AroG1 (COG0722), AroD (COG0710), AroK2 (COG1685), AroH (COG4401), TrpB2 (COG1350)
